Organism: Microbacterium paludicola. Proteins placed by automatic annotation (unreviewed entries).

Sub-pathway: UMP from uracil
Step 1 of 1: uracil phosphoribosyltransferase (EC 2.4.2.9). Genes: upp (E4U02_08715, A0A4Y9FU81)
  UMP + diphosphate = 5-phospho-alpha-D-ribose 1-diphosphate + uracil [RHEA:13017]

Pathway: UMP biosynthesis via salvage pathway (pyrimidine metabolism) in Microbacterium paludicola.
